Path2Models BMID000000141359: Lysine degradation
Organism: Drosophila persimilis
19 reactions and 37 genes.
The model assigns no subsystems; reactions are grouped by the KEGG pathway of their KEGG reaction, so a group may be only a fragment of its pathway. Arrows are two-way because the pipeline did not curate directions.

reaction | equation | compartment | EC | gene rule | PMID
(S)-3-Hydroxybutanoyl-CoA hydro-lyase | H2O + crotonoyl-CoA(4-) <=> (S)-3-hydroxybutanoyl-CoA(4-) | intracellular | 4.2.1.-, 4.2.1.116, 4.2.1.17, 4.2.1.55 | Echs1 or Mtpalpha | -
Acetyl-CoA:acetyl-CoA C-acetyltransferase | CoA + acetoacetyl-CoA(4-) <=> 2 acetyl-CoA(4-) | intracellular | 2.3.1.16, 2.3.1.9 | Acat1 or Acat2 | -
N6-(L-1,3-Dicarboxypropyl)-L-lysine:NADP+ oxidoreductase (L-lysine-forming) | H2O + L-saccharopine + NADP(+) <=> H(+) + 2-oxoglutarate + NADPH + L-lysinium(1+) | intracellular | 1.5.1.7, 1.5.1.8 | LKRSDH | -
4-Trimethylammoniobutanoate,2-oxoglutarate:oxygen oxidoreductase (3-hydroxylating) | CO(2) + succinate(2-) + carnitine <=> 2-oxoglutarate + dioxygen + 4-(trimethylammonio)butanoate | intracellular | 1.14.11.1 | LOC6590266 or LOC6598191 | -
4-Trimethylammoniobutanal:NAD+ 1-oxidoreductase | H2O + NAD(+) + 4-trimethylammoniobutanal <=> 2 H(+) + NADH(2-) + 4-(trimethylammonio)butanoate | intracellular | 1.2.1.3, 1.2.1.47 | Aldh7A1 or LOC6588193 or LOC6593373 or LOC6593374 | -
N6-(L-1,3-Dicarboxypropyl)-L-lysine:NAD+ oxidoreductase | H2O + L-saccharopine + NAD(+) <=> H(+) + NADH(2-) + allysine zwitterion + L-glutamate | intracellular | 1.5.1.9 | LKRSDH | -
L-2-Aminoadipate-6-semialdehyde:NAD+ 6-oxidoreductase | H2O + allysine zwitterion + NAD(+) <=> 2 H(+) + NADH(2-) + L-2-aminoadipate | intracellular | 1.2.1.-, 1.2.1.31 | Aldh7A1 | -
L-2-Aminoadipate-6-semialdehyde:NADP+ 6-oxidoreductase | H2O + allysine zwitterion + NADP(+) <=> 2 H(+) + L-2-aminoadipate + NADPH | intracellular | 1.2.1.31 | Aldh7A1 | -
Butanoyl-CoA:(acceptor) 2,3-oxidoreductase | H(+) + NADH(2-) + crotonoyl-CoA(4-) <=> butanoyl-CoA + NAD(+) | intracellular | 1.3.1.44, 1.3.8.1, 1.3.99.2 | Arc42 or Acox57D-p or Acox57D-d or ACOX1 or LOC6597954 or Mcad or LOC6595810 or Acox3 | -
N6-(L-1,3-Dicarboxypropyl)-L-lysine:NAD+ oxidoreductase (L-lysine-forming) | H2O + L-saccharopine + NAD(+) <=> H(+) + NADH(2-) + 2-oxoglutarate + L-lysinium(1+) | intracellular | 1.5.1.7 | LKRSDH | -
N6,N6,N6-Trimethyl-L-lysine,2-oxoglutarate:oxygen oxidoreductase (3-hydroxylating) | CO(2) + succinate(2-) + 3-hydroxy-N(6),N(6),N(6)-trimethyl-L-lysine zwitterion <=> N(6),N(6),N(6)-trimethyl-L-lysine + 2-oxoglutarate + dioxygen | intracellular | 1.14.11.8 | Tmlh | -
Protein lysine,2-oxoglutarate:oxygen oxidoreductase (5-hydroxylating) | CO(2) + H2O + succinate(2-) + a [procollagen]-5-hydroxy-L-lysine <=> 2-oxoglutarate + dioxygen + Protein lysine | intracellular | 1.14.11.4 | Dper_GL22837 | -
R03875 | H(+) + S-adenosyl-L-homocysteine + Protein N6-methyl-L-lysine <=> S-adenosyl-L-methionine + Protein lysine | intracellular | 2.1.1.43, 2.1.1.59, 2.1.1.60 | Set1 or Hmt4-20 or G9a or egg or Dper_GL18348 or ash1 or gpp or LOC6592004 or trx or Dper_GL23290 or Set8 or NSD or Set2 | -
S-adenosyl-L-methionine:cytochrome-c-L-lysine N6-methyltransferase | S-adenosyl-L-homocysteine + protein N6,N6-dimethyl-L-lysine <=> S-adenosyl-L-methionine + Protein N6-methyl-L-lysine | intracellular | 2.1.1.43, 2.1.1.59, 2.1.1.60 | Set1 or Hmt4-20 or G9a or egg or Dper_GL18348 or ash1 or gpp or LOC6592004 or trx or Dper_GL23290 or Set8 or NSD or Set2 | -
S-adenosyl-L-methionine:cytochrome-c-L-lysine N6-methyltransferase | S-adenosyl-L-homocysteine + Protein N6,N6,N6-trimethyl-L-lysine <=> S-adenosyl-L-methionine + protein N6,N6-dimethyl-L-lysine | intracellular | 2.1.1.43, 2.1.1.59, 2.1.1.60 | Set1 or Hmt4-20 or G9a or egg or Dper_GL18348 or ash1 or gpp or LOC6592004 or trx or Dper_GL23290 or Set8 or NSD or Set2 | -
N6-(L-1,3-Dicarboxypropyl)-L-lysine:NADP+ oxidoreductase | H2O + L-saccharopine + NADP(+) <=> H(+) + allysine zwitterion + NADPH + L-glutamate | intracellular | 1.5.1.10, 1.5.1.9 | LKRSDH | -
2-Oxoadipate:lipoamde 2-oxidoreductase(decarboxylating and acceptor-succinylating) | 2 H(+) + 2-oxoadipate(2-) + Enzyme N6-(lipoyl)lysine <=> CO(2) + [Dihydrolipoyllysine-residue succinyltransferase] S-glutaryldihydrolipoyllysine | intracellular | 1.2.4.2 | Dper_GL20804 | -
Glutaryl-CoA:dihydrolipoamide S-succinyltransferase | dihydrolipoylprotein + glutaryl-CoA(5-) <=> CoA + [Dihydrolipoyllysine-residue succinyltransferase] S-glutaryldihydrolipoyllysine | intracellular | 2.3.1.61 | LOC6594612 | -
Glutaryl-CoA:(acceptor) 2,3-oxidoreductase (decarboxylating) | CO(2) + crotonoyl-CoA(4-) + a reduced electron-transfer flavoprotein <=> Electron-transferring flavoprotein + glutaryl-CoA(5-) | intracellular | 1.3.8.6, 1.3.99.7 | LOC6593775 | -